# Protein modification > phosphorylation > CMGC protein kinase superfamily > protein kinase (SRPK)

Organism: Triticum turgidum
Source: MapMan bin assignment (PLAZA 5.0)

Genes assigned to this bin (6):
TRITD5Av1G203590, TRITD2Bv1G109970, TRITD5Bv1G199310, TRITD5Av1G192200, TRITD5Bv1G184250, TRITD2Av1G128120

Identifier: 18.4.3.5
Parent bin: Protein modification > phosphorylation > CMGC protein kinase superfamily
